Pathway: Terpenoid backbone biosynthesis - Methanococcoides methylutens
KEGG pathway mmet00900
Organism: Methanococcoides methylutens (Prokaryotes > Archaea > Methanobacteriota > Methanococcoides)
Genes are placed on KEGG's reference pathway by orthology. The organism may not use every step.
Class: Metabolism > Metabolism of terpenoids and polyketides

Terpenoids, also known as isoprenoids, are a large class of natural products consisting of isoprene (C5) units. There are two biosynthetic pathways, the mevalonate pathway and the non-mevalonate pathway or the MEP/DOXP pathway, for the terpenoid building blocks: isopentenyl diphosphate (IPP) and dimethylallyl diphosphate (DMAPP). The action of prenyltransferases then generates higher-order building blocks: geranyl diphosphate (GPP), farsenyl diphosphate (FPP), and geranylgeranyl diphosphate (GGPP), which are the precursors of monoterpenoids (C10), sesquiterpenoids (C15), and diterpenoids (C20), respectively. Condensation of these building blocks gives rise to the precursors of sterols (C30) and carotenoids (C40). The MEP/DOXP pathway is absent in higher animals and fungi, but in green plants the MEP/DOXP and mevalonate pathways co-exist in separate cellular compartments. The MEP/DOXP pathway, operating in the plastids, is responsible for the formation of essential oil monoterpenes and linalyl acetate, some sesquiterpenes, diterpenes, and carotenoids and phytol. The mevalonate pathway, operating in the cytosol, gives rise to triterpenes, sterols, and most sesquiterpenes.

C5 isoprenoid biosynthesis, mevalonate pathway, archaea (module M00849, complete in this genome):
(1) Acetyl-CoA <=> Acetoacetyl-CoA. 2 Acetyl-CoA <=> CoA + Acetoacetyl-CoA (R00238, EC 2.3.1.9). Catalysed by acetyl-CoA C-acetyltransferase: MCMEM_0157.
(2) Acetoacetyl-CoA + Acetyl-CoA => (S)-3-Hydroxy-3-methylglutaryl-CoA. (S)-3-Hydroxy-3-methylglutaryl-CoA + CoA <=> Acetyl-CoA + H2O + Acetoacetyl-CoA (R01978, EC 2.3.3.10). Catalysed by hydroxymethylglutaryl-CoA synthase: MCMEM_0156.
(3) (S)-3-Hydroxy-3-methylglutaryl-CoA => (R)-Mevalonate. (R)-Mevalonate + CoA + 2 NADP+ <=> (S)-3-Hydroxy-3-methylglutaryl-CoA + 2 NADPH + 2 H+ (R02082, EC 1.1.1.34). Catalysed by hydroxymethylglutaryl-CoA reductase (NADPH): MCMEM_1587.
(4) (R)-Mevalonate => (R)-5-Phosphomevalonate. ATP + (R)-Mevalonate <=> ADP + (R)-5-Phosphomevalonate (R02245, EC 2.7.1.36). Catalysed by mevalonate kinase: MCMEM_0541.
(5) (R)-5-Phosphomevalonate => trans-Anhydromevalonate 5-phosphate. (R)-5-Phosphomevalonate <=> trans-Anhydromevalonate 5-phosphate + H2O (R12894, EC 4.2.1.182). Catalysed by phosphomecalonate degydratase small subunit: MCMEM_1971; phosphomecalonate degydratase large subunit: MCMEM_1972.
(6) trans-Anhydromevalonate 5-phosphate => Isopentenyl phosphate. trans-Anhydromevalonate 5-phosphate <=> Isopentenyl phosphate + CO2 (R12895, EC 4.1.1.126). Catalysed by flavin prenyltransferase: MCMEM_1899; anhydromevalonate phosphate decarboxylase: MCMEM_1973.
(7) From the product of step 3: (R)-Mevalonate => (R)-Mevalonate 3-phosphate. Reaction R10779. No gene is listed for this step.
(8) (R)-Mevalonate 3-phosphate => (R)-Mevalonate 3,5-bisphosphate. Reaction R10780. No gene is listed for this step.
(9) (R)-Mevalonate 3,5-bisphosphate => Isopentenyl phosphate. Reaction R10781. No gene is listed for this step.
(10) Isopentenyl phosphate => Isopentenyl diphosphate. ATP + Isopentenyl phosphate <=> ADP + Isopentenyl diphosphate (R10093, EC 2.7.4.26). Catalysed by isopentenyl phosphate kinase: MCMEM_0542.
(11) Isopentenyl diphosphate <=> Dimethylallyl diphosphate (R01123, EC 5.3.3.2). Catalysed by isopentenyl-diphosphate Delta-isomerase: MCMEM_0543.

C10-C20 isoprenoid biosynthesis, bacteria (module M00364, complete in this genome):
(1) Dimethylallyl diphosphate + Isopentenyl diphosphate => Geranyl diphosphate. Dimethylallyl diphosphate + Isopentenyl diphosphate <=> Diphosphate + Geranyl diphosphate (R01658, EC 2.5.1.1). Catalysed by geranylgeranyl diphosphate synthase, type I: MCMEM_0545.
(2) Geranyl diphosphate + Isopentenyl diphosphate => trans,trans-Farnesyl diphosphate. Geranyl diphosphate + Isopentenyl diphosphate <=> Diphosphate + trans,trans-Farnesyl diphosphate (R02003, EC 2.5.1.10). Catalysed by geranylgeranyl diphosphate synthase, type I: MCMEM_0545.
(3) trans,trans-Farnesyl diphosphate + Isopentenyl diphosphate => Geranylgeranyl diphosphate. trans,trans-Farnesyl diphosphate + Isopentenyl diphosphate <=> Diphosphate + Geranylgeranyl diphosphate (R02061, EC 2.5.1.29). Catalysed by geranylgeranyl diphosphate synthase, type I: MCMEM_0545.

Further reactions:
  trans,trans-Farnesyl diphosphate => di-trans,poly-cis-Undecaprenyl diphosphate. trans,trans-Farnesyl diphosphate + 8 Isopentenyl diphosphate <=> di-trans,poly-cis-Undecaprenyl diphosphate + 8 Diphosphate (R06447, EC 2.5.1.31). Catalysed by undecaprenyl diphosphate synthase: MCMEM_0181.
  trans,trans-Farnesyl diphosphate => all-trans-Octaprenyl diphosphate. trans,trans-Farnesyl diphosphate + 5 Isopentenyl diphosphate <=> all-trans-Octaprenyl diphosphate + 5 Diphosphate (R09248, EC 2.5.1.90). Catalysed by octaprenyl-diphosphate synthase: MCMEM_1687.
  Geranylgeranyl diphosphate => all-trans-Pentaprenyl diphosphate. Geranylgeranyl diphosphate + Isopentenyl diphosphate <=> all-trans-Pentaprenyl diphosphate + Diphosphate (R07475, EC 2.5.1.81). Catalysed by geranylfarnesyl diphosphate synthase: MCMEM_1687.
  Geranylgeranyl diphosphate => tritrans,heptacis-Undecaprenyl diphosphate. Geranylgeranyl diphosphate + 7 Isopentenyl diphosphate <=> 7 Diphosphate + tritrans,heptacis-Undecaprenyl diphosphate (R09730, EC 2.5.1.89). Catalysed by tritrans,polycis-undecaprenyl-diphosphate synthase [geranylgeranyl-diphosphate specific]: MCMEM_0626.

Compounds on the reference map, across all species:
Pyruvate; Acetyl-CoA; D-Glyceraldehyde 3-phosphate; Isopentenyl diphosphate; Dimethylallyl diphosphate; Acetoacetyl-CoA; Geranyl diphosphate; Geranylgeranyl diphosphate; (S)-3-Hydroxy-3-methylglutaryl-CoA; (R)-Mevalonate; trans,trans-Farnesyl diphosphate; (R)-5-Phosphomevalonate; (2E,6E)-Farnesol; (R)-5-Diphosphomevalonate; all-trans-Hexaprenyl diphosphate; cis-1,4-Polyisoprene; 2-trans,6-trans-Farnesal; all-trans-Nonaprenyl diphosphate; all-trans-Octaprenyl diphosphate; all-trans-Heptaprenyl diphosphate; all-trans-Pentaprenyl diphosphate; Protein C-terminal S-farnesyl-L-cysteine; di-trans,poly-cis-Undecaprenyl diphosphate; Protein C-terminal S-farnesyl-L-cysteine methyl ester; Phytyl diphosphate; ditrans,polycis-Polyprenyl diphosphate; Polyprenol; 2-C-Methyl-D-erythritol 4-phosphate; 4-(Cytidine 5'-diphospho)-2-C-methyl-D-erythritol; 2-Phospho-4-(cytidine 5'-diphospho)-2-C-methyl-D-erythritol; 1-Deoxy-D-xylulose 5-phosphate; 2-C-Methyl-D-erythritol 2,4-cyclodiphosphate; 1-Hydroxy-2-methyl-2-butenyl 4-diphosphate; Isoprene; 2-cis,6-trans-Farnesyl diphosphate; all-trans-Decaprenyl diphosphate; trans,octacis-Decaprenyl diphosphate; Farnesylcysteine; 2-cis,6-cis-Farnesyl diphosphate; tritrans,heptacis-Undecaprenyl diphosphate; trans,polycis-Polyprenyl diphosphate; S-Farnesyl protein; trans,trans-Farnesyl phosphate; Isopentenyl phosphate; (R)-Mevalonate 3-phosphate; (R)-Mevalonate 3,5-bisphosphate; trans-Anhydromevalonate 5-phosphate

Modules complete in this genome:
  C10-C20 isoprenoid biosynthesis, bacteria (M00364)
  C10-C20 isoprenoid biosynthesis, archaea (M00365)
  C5 isoprenoid biosynthesis, mevalonate pathway, archaea (M00849)

Related pathways:
  Glycolysis / Gluconeogenesis; Cysteine and methionine metabolism
